Organism: Brachypodium distachyon
Source: BrachyCyc Gramene table (computationally predicted pathway/genome database)

Steps:
1. (R)-mevalonate + 2 NAD+ + coenzyme A <=> (S)-3-hydroxy-3-methylglutaryl-CoA + 2 NADH + 2 H+ (EC 1.1.1.88)
   enzyme: unnamed (annotated "coenzyme A metabolic process"), encoded by BRADI3G53227, BRADI4G33910, BRADI3G40210
2. (S)-3-hydroxy-3-methylglutaryl-CoA => acetoacetate + acetyl-CoA (EC 4.1.3.4)
   enzyme: catalytic activity, encoded by BRADI4G43510
   enzyme: hydroxymethylglutaryl-CoA lyase activity, encoded by BRADI2G10100

Genes (5): BRADI3G53227, BRADI4G33910, BRADI3G40210, BRADI4G43510, BRADI2G10100

Pathway name: mevalonate degradation

Identifier: PWY-5074
Pathway class: Carboxylic Acid Degradation
Linked pathways: acetyl-CoA -> TCA cycle
Evidence in the reference record: computational
